Organism: Pantoea coffeiphila. Proteins placed by automatic annotation (unreviewed entries).

Sub-pathway: protoheme from protoporphyrin-IX
Step 1 of 1: protoporphyrin ferrochelatase (EC 4.98.1.1); coproporphyrin ferrochelatase (EC 4.99.1.9). Genes: hemH (CQW29_01000, A0A2S9IHH5)
  heme b + 2 H(+) = protoporphyrin IX + Fe(2+) [RHEA:22584]
  Fe-coproporphyrin III + 2 H(+) = coproporphyrin III + Fe(2+) [RHEA:49572]

Not placed at a step:
Other members. Genes: CQW29_23385 (A0A2S9I5H9)

Pathway: protoheme biosynthesis (porphyrin-containing compound metabolism) in Pantoea coffeiphila.
